Organism: Vicugna pacos. Proteins placed by automatic annotation (unreviewed entries).

Member: diphthine--ammonia ligase (EC 6.3.1.14). Genes: DPH6 (A0A6I9I1F5)
  diphthine-[translation elongation factor 2] + NH4(+) + ATP = diphthamide-[translation elongation factor 2] + AMP + diphosphate + H(+) [RHEA:19753]
Member: 2-(3-amino-3-carboxypropyl)histidine synthase (EC 2.5.1.108). Genes: DPH1 (A0A6I9IKI5)
  L-histidyl-[translation elongation factor 2] + S-adenosyl-L-methionine = 2-[(3S)-amino-3-carboxypropyl]-L-histidyl-[translation elongation factor 2] + S-methyl-5'-thioadenosine + H(+) [RHEA:36783]
Member: diphthine methyl ester synthase (EC 2.1.1.314). Genes: DPH5 (A0A6J3ARW4)
  2-[(3S)-amino-3-carboxypropyl]-L-histidyl-[translation elongation factor 2] + 4 S-adenosyl-L-methionine = diphthine methyl ester-[translation elongation factor 2] + 4 S-adenosyl-L-homocysteine + 3 H(+) [RHEA:42652]
Other members. Genes: DPH2 (A0A6I9I220)

Pathway: peptidyl-diphthamide biosynthesis (protein modification) in Vicugna pacos.
